MapMan bin: Protein translocation > nucleus > nucleocytoplasmic transport > nuclear pore complex (NPC) > linker subcomplex
Species: Solanum tuberosum
Database: MapMan bin assignment (PLAZA 5.0)
Identifier: 23.5.1.1.3
Parent bin: Protein translocation > nucleus > nucleocytoplasmic transport > nuclear pore complex (NPC)
Child terms with annotated genes: Protein translocation > nucleus > nucleocytoplasmic transport > nuclear pore complex (NPC) > linker subcomplex > scaffold nucleoporin (NUP93) (3)

Protein translocation > nucleus > nucleocytoplasmic transport > nuclear pore complex (NPC) > linker subcomplex > scaffold nucleoporin (NUP93) (3):
PGSC0003DMG400012709, PGSC0003DMG402030272, PGSC0003DMG401030272
